L-lysine degradation via saccharopine pathway in Marinobacter similis

Class: Amino-acid degradation. Proteins placed by automatic annotation (unreviewed entries).

Sub-pathway: glutaryl-CoA from L-lysine
Step 6 of 6: dihydrolipoyllysine-residue succinyltransferase (EC 2.3.1.61). Genes: AU14_02940 (W5YG52)
  N(6)-[(R)-dihydrolipoyl]-L-lysyl-[protein] + succinyl-CoA = N(6)-[(R)-S(8)-succinyldihydrolipoyl]-L-lysyl-[protein] + CoA [RHEA:15213]
